DTTP biosynthesis in Henriciella algicola

Class: Pyrimidine metabolism. Proteins placed by automatic annotation (unreviewed entries).

Member: thymidylate synthase (EC 2.1.1.45). Genes: thyA (D1222_03090, A0A399RNN6)
  dUMP + (6R)-5,10-methylene-5,6,7,8-tetrahydrofolate = 7,8-dihydrofolate + dTMP [RHEA:12104]
